EMBL GEMs Acidiphilium angustum ATCC 35903: Pyruvate metabolism
Organism: Acidiphilium angustum ATCC 35903
7 reactions and 8 genes.
The model file names no subsystems; reactions are grouped by the subsystem or pathway that their identifiers have in BiGG, VMH, KEGG or MetaCyc, so a group may be only a fragment of its pathway.

- Acetate + ATP <=> Acetyl phosphate + ADP in the cytosol. Acetate kinase (EC 2.7.2.15), encoded by WP_029312661.1.
- Acetyl-CoA + Phosphate <=> Acetyl phosphate + Coenzyme A in the cytosol. Phosphotransacetylase (EC 2.3.1.8), encoded by WP_029312660.1.
- Acetate + ATP + Coenzyme A => Acetyl-CoA + AMP + Diphosphate in the cytosol. Acetyl-CoA synthetase (EC 6.2.1.1), encoded by WP_029312470.1.
- Reduced glutathione + D-Lactaldehyde + Nicotinamide adenine dinucleotide <=> H+ + (R)-S-Lactoylglutathione + Nicotinamide adenine dinucleotide - reduced in the cytosol. D-Lactaldehyde NAD+ oxidoreductase (glutathione-formylating), encoded by WP_029313147.1.
- H+ + Oxaloacetate => CO2 + Pyruvate in the cytosol. Oxaloacetate decarboxylase (EC 4.1.1.3), encoded by WP_029311640.1.
- Acetaldehyde + H+ + Nicotinamide adenine dinucleotide - reduced => Ethanol + Nicotinamide adenine dinucleotide in the cytosol. Alcohol dehydrogenase  reverse rxn  acetaldehyde   ethanol (EC 1.1.1.71), encoded by WP_029312371.1 or WP_029312651.1.
- Ethanol + Nicotinamide adenine dinucleotide <=> Acetaldehyde + H+ + Nicotinamide adenine dinucleotide - reduced in the cytosol. Alcohol dehydrogenase (ethanol) (EC 1.1.1.71), encoded by WP_029312298.1 or WP_029312371.1 or WP_029312651.1 or WP_029313147.1.

Genes: WP_029312661.1, WP_029312470.1, WP_029312371.1, WP_029312651.1, WP_029312298.1, WP_029313147.1, WP_029311640.1, WP_029312660.1